1,2-propanediol degradation in Liquorilactobacillus ghanensis DSM 18630

Class: Polyol metabolism. Proteins placed by automatic annotation (unreviewed entries).

Member: phosphate propanoyltransferase (EC 2.3.1.222). Genes: FC89_GL001183 (A0A0R1VUC6)
  propanoyl-CoA + phosphate = propanoyl phosphate + CoA [RHEA:28046]
